Propanoate metabolism - Bison bison bison (American bison)
KEGG pathway bbis00640
Organism: Bison bison bison (American bison) (Eukaryotes > Animals > Mammals > Artiodactyla)
Genes are placed on KEGG's reference pathway by orthology. The organism may not use every step.
Class: Metabolism > Carbohydrate metabolism

Propanoyl-CoA metabolism, propanoyl-CoA => succinyl-CoA (module M00741, complete in this genome):
Step 1: Propanoyl-CoA => (S)-Methylmalonyl-CoA. ATP + Propanoyl-CoA + HCO3- <=> ADP + Orthophosphate + (S)-Methylmalonyl-CoA (R01859, EC 6.4.1.3). Catalysed by propionyl-CoA carboxylase alpha subunit: PCCA (104982168); propionyl-CoA carboxylase beta subunit: PCCB (105001820).
Step 2: (S)-Methylmalonyl-CoA <=> (R)-Methylmalonyl-CoA. (R)-Methylmalonyl-CoA <=> (S)-Methylmalonyl-CoA (R02765, EC 5.1.99.1). Catalysed by methylmalonyl-CoA/ethylmalonyl-CoA epimerase: MCEE (104990924).
Step 3: (R)-Methylmalonyl-CoA <=> Succinyl-CoA (R00833, EC 5.4.99.2). Catalysed by methylmalonyl-CoA mutase: MMUT (105005164).

Malonate semialdehyde pathway, propanoyl-CoA => acetyl-CoA (module M00013, partly present):
Step 1: Propanoyl-CoA <=> Propenoyl-CoA. Electron-transferring flavoprotein + Propanoyl-CoA <=> Reduced electron-transferring flavoprotein + Propenoyl-CoA (R04432, EC 1.3.8.1). Catalysed by butyryl-CoA dehydrogenase: ACADS (104980065). Alternatively: Propanoyl-CoA + Oxygen <=> Propenoyl-CoA + Hydrogen peroxide (R12356, EC 1.3.3.6). Catalysed by acyl-CoA oxidase: ACOX3 (104985230), ACOX1 (105000361).
Step 2: Propenoyl-CoA <=> 3-Hydroxypropionyl-CoA. 3-Hydroxypropionyl-CoA <=> Propenoyl-CoA + H2O (R03045, EC 4.2.1.17). Catalysed by enoyl-CoA hydratase: ECHS1 (105001339); enoyl-CoA hydratase / 3-hydroxyacyl-CoA dehydrogenase / 3,2-trans-enoyl-CoA isomerase: EHHADH (104998607); enoyl-CoA hydratase / long-chain 3-hydroxyacyl-CoA dehydrogenase: HADHA (104989051).
Step 3: 3-Hydroxypropionyl-CoA => 3-Hydroxypropanoate. 3-Hydroxypropanoate + CoA <=> 3-Hydroxypropionyl-CoA + H2O (R03158, EC 3.1.2.4). Catalysed by 3-hydroxyisobutyryl-CoA hydrolase: HIBCH (105005046).
Step 4: 3-Hydroxypropanoate <=> 3-Oxopropanoate. Reaction R01608. No gene is listed for this step.
Step 5: 3-Oxopropanoate => Acetyl-CoA. 3-Oxopropanoate + CoA + NAD+ <=> Acetyl-CoA + CO2 + NADH + H+ (R00705, EC 1.2.1.18, 1.2.1.27). Catalysed by malonate-semialdehyde dehydrogenase (acetylating) / methylmalonate-semialdehyde dehydrogenase: ALDH6A1 (105000081). Alternatively: 3-Oxopropanoate + CoA + NADP+ <=> Acetyl-CoA + CO2 + NADPH + H+ (R00706, EC 1.2.1.18). Catalysed by malonate-semialdehyde dehydrogenase (acetylating) / methylmalonate-semialdehyde dehydrogenase: ALDH6A1.

Further reactions:
Propanoyl-CoA <=> Propionyladenylate. Propionyladenylate + CoA <=> AMP + Propanoyl-CoA (R00926, EC 6.2.1.1, 6.2.1.17). Catalysed by acetyl-CoA synthetase: ACSS1 (104986151), ACSS2 (104999336); propionyl-CoA synthetase: ACSS3 (104982639).
Propionyladenylate <=> Propanoate. ATP + Propanoate <=> Diphosphate + Propionyladenylate (R01354, EC 6.2.1.1, 6.2.1.17). Catalysed by acetyl-CoA synthetase: ACSS1, ACSS2; propionyl-CoA synthetase: ACSS3.
Thiamin diphosphate + 2-Oxobutanoate => 2-(alpha-Hydroxypropyl)thiamine diphosphate. 2-Oxobutanoate + Thiamin diphosphate <=> 2-(alpha-Hydroxypropyl)thiamine diphosphate + CO2 (R10996, EC 1.2.4.4). Catalysed by 2-oxoisovalerate dehydrogenase E1 component subunit alpha: BCKDHA (104995467); 2-oxoisovalerate dehydrogenase E1 component subunit beta: BCKDHB (104999119).
2-(alpha-Hydroxypropyl)thiamine diphosphate + Enzyme N6-(lipoyl)lysine <=> Enzyme N6-(S-propyldihydrolipoyl)lysine + Thiamin diphosphate (R10997, EC 1.2.4.4). Catalysed by 2-oxoisovalerate dehydrogenase E1 component subunit alpha: BCKDHA; 2-oxoisovalerate dehydrogenase E1 component subunit beta: BCKDHB.
Enzyme N6-(S-propyldihydrolipoyl)lysine => Enzyme N6-(dihydrolipoyl)lysine + Propanoyl-CoA. Propanoyl-CoA + Enzyme N6-(dihydrolipoyl)lysine <=> CoA + Enzyme N6-(S-propyldihydrolipoyl)lysine (R10998, EC 2.3.1.168). Catalysed by 2-oxoisovalerate dehydrogenase E2 component (dihydrolipoyl transacylase): DBT (104981729).
Enzyme N6-(dihydrolipoyl)lysine => Enzyme N6-(lipoyl)lysine. Enzyme N6-(dihydrolipoyl)lysine + NAD+ <=> Enzyme N6-(lipoyl)lysine + NADH + H+ (R07618, EC 1.8.1.4). Catalysed by dihydrolipoyl dehydrogenase: DLD (104989711).
beta-Alanine <=> 3-Oxopropanoate. beta-Alanine + 2-Oxoglutarate <=> 3-Oxopropanoate + L-Glutamate (R00908, EC 2.6.1.19). Catalysed by 4-aminobutyrate aminotransferase / (S)-3-amino-2-methylpropionate transaminase: ABAT (104988947).
Acetyl-CoA => Malonyl-CoA. ATP + Acetyl-CoA + HCO3- <=> ADP + Orthophosphate + Malonyl-CoA (R00742, EC 6.4.1.2). Catalysed by acetyl-CoA carboxylase / biotin carboxylase 2: ACACB (104980082); acetyl-CoA carboxylase / biotin carboxylase 1: ACACA (105004048).
Malonyl-CoA => Acetyl-CoA. Malonyl-CoA <=> Acetyl-CoA + CO2 (R00233, EC 4.1.1.9). Catalysed by malonyl-CoA decarboxylase: MLYCD (104996526).
(S)-Methylmalonyl-CoA => Propanoyl-CoA. (S)-Methylmalonyl-CoA <=> Propanoyl-CoA + CO2 (R00923, EC 4.1.1.-). Catalysed by ethylmalonyl-CoA/methylmalonyl-CoA decarboxylase: ECHDC1 (105004216).
(S)-Methylmalonate semialdehyde => Propanoyl-CoA. (S)-Methylmalonate semialdehyde + CoA + NAD+ <=> Propanoyl-CoA + CO2 + NADH + H+ (R00935, EC 1.2.1.27). Catalysed by malonate-semialdehyde dehydrogenase (acetylating) / methylmalonate-semialdehyde dehydrogenase: ALDH6A1.
Succinate <=> Succinyl-CoA. GTP + Succinate + CoA <=> GDP + Orthophosphate + Succinyl-CoA (R00432, EC 6.2.1.4). Catalysed by succinyl-CoA synthetase alpha subunit: SUCLG1 (105004544); succinyl-CoA synthetase beta subunit: SUCLA2 (104984366), SUCLG2 (104999089).
2-Hydroxybutanoic acid <=> 2-Oxobutanoate. 2-Hydroxybutanoic acid + NAD+ <=> 2-Oxobutanoate + NADH + H+ (R01000, EC 1.1.1.27). Catalysed by L-lactate dehydrogenase: LDHAL6B (104989238), LDHB (105000211), 105001992, 105001993.

Modules complete in this genome:
Propanoyl-CoA metabolism, propanoyl-CoA => succinyl-CoA (M00741)
